ubiquinol-7 biosynthesis (prokaryotic) in Saccharina japonica
Subsystem of 16bestgem Saccharina japonica, a genome-scale metabolic model of Saccharina japonica. It holds 3 reactions and 5 genes.

- all-trans-heptaprenyl diphosphate + 4-Hydroxybenzoate → 4-hydroxy-3-heptaprenylbenzoate + diphosphate in the cytosol. RXN-9222, encoded by (SJ07218 and SJ18754) or (SJ07219) or (SJ07218).
- S-adenosyl-L-methionine + 2-methoxy-6-all trans-heptaprenyl-1,4-benzoquinol → H+ + 6-methoxy-3-methyl-2-all-trans-heptaprenyl-1,4-benzoquinol + S-adenosyl-L-homocysteine in the cytosol. 2-heptaprenyl-6-methoxy-1,4-benzoquinone methyltransferase, encoded by SJ11297.
- S-adenosyl-L-methionine + 3-demethylubiquinol-7 → H+ + ubiquinol-7 + S-adenosyl-L-homocysteine in the cytosol. 3-demethylubiquinone-7 3-O-methyltransferase, encoded by SJ13007.

Genes: SJ07218, SJ18754, SJ07219, SJ11297, SJ13007